Pathway: Porphyrin metabolism - Aspergillus puulaauensis
KEGG pathway apuu00860
Organism: Aspergillus puulaauensis (Eukaryotes > Fungi > Ascomycetes > Eurotiomycetes)
Genes are placed on KEGG's reference pathway by orthology. The organism may not use every step.
Class: Metabolism > Metabolism of cofactors and vitamins

[Heme biosynthesis, plants and bacteria, glutamate => heme (module M00121, partly present)]
(1) L-Glutamate => L-Glutamyl-tRNA(Glu). tRNA(Glu) + L-Glutamate + ATP <=> L-Glutamyl-tRNA(Glu) + Diphosphate + AMP (R05578, EC 6.1.1.17). Catalysed by glutamyl-tRNA synthetase: MSE1 (APUU_20417S), APUU_60633S, APUU_70911S.
(2) L-Glutamyl-tRNA(Glu) => (S)-4-Amino-5-oxopentanoate. Reaction R04109. No gene is listed for this step.
(3) (S)-4-Amino-5-oxopentanoate => 5-Aminolevulinate. 5-Aminolevulinate <=> (S)-4-Amino-5-oxopentanoate (R02272, EC 5.4.3.8). Catalysed by glutamate-1-semialdehyde 2,1-aminomutase: APUU_20168A.
(4) 5-Aminolevulinate => Porphobilinogen. 2 5-Aminolevulinate <=> Porphobilinogen + 2 H2O (R00036, EC 4.2.1.24). Catalysed by porphobilinogen synthase: HEM2 (APUU_50295S).
(5) Porphobilinogen => Hydroxymethylbilane. 4 Porphobilinogen + H2O <=> Hydroxymethylbilane + 4 Ammonia (R00084, EC 2.5.1.61). Catalysed by hydroxymethylbilane synthase: HEM3_1 (APUU_10345A), HEM3_2 (APUU_12034S).
(6) Hydroxymethylbilane => Uroporphyrinogen III. Reaction R03165. No gene is listed for this step.
(7) Uroporphyrinogen III => Coproporphyrinogen III. Uroporphyrinogen III <=> Coproporphyrinogen III + 4 CO2 (R03197, EC 4.1.1.37). Catalysed by uroporphyrinogen decarboxylase: HEM12 (APUU_71055S).
(8) Coproporphyrinogen III => Protoporphyrinogen IX. Coproporphyrinogen III + Oxygen <=> Protoporphyrinogen IX + 2 CO2 + 2 H2O (R03220, EC 1.3.3.3). Catalysed by coproporphyrinogen III oxidase: HEM13 (APUU_41230S).
(9) Protoporphyrinogen IX => Protoporphyrin. Protoporphyrinogen IX + 3 Oxygen <=> Protoporphyrin + 3 Hydrogen peroxide (R03222, EC 1.3.3.4). Catalysed by protoporphyrinogen/coproporphyrinogen III oxidase: HEM14 (APUU_40439A).
(10) Protoporphyrin => Heme. Protoporphyrin + Fe2+ <=> Heme + 2 H+ (R00310, EC 4.98.1.1). Catalysed by protoporphyrin/coproporphyrin ferrochelatase: HEM15 (APUU_80114S).

[Siroheme biosynthesis, glutamyl-tRNA => siroheme (module M00846, partly present)]
(1) L-Glutamyl-tRNA(Glu) => (S)-4-Amino-5-oxopentanoate. Reaction R04109. No gene is listed for this step.
(2) (S)-4-Amino-5-oxopentanoate => 5-Aminolevulinate. Reaction R02272 (APUU_20168A), as in step 3 of module M00121.
(3) 5-Aminolevulinate => Porphobilinogen. Reaction R00036 (HEM2), as in step 4 of module M00121.
(4) Porphobilinogen => Hydroxymethylbilane. Reaction R00084 (HEM3_1, HEM3_2), as in step 5 of module M00121.
(5) Hydroxymethylbilane => Uroporphyrinogen III. Reaction R03165. No gene is listed for this step.
(6) Uroporphyrinogen III => Precorrin 2. 2 S-Adenosyl-L-methionine + Uroporphyrinogen III <=> 2 S-Adenosyl-L-homocysteine + Precorrin 2 (R03194, EC 2.1.1.107). Catalysed by uroporphyrin-III C-methyltransferase: APUU_31119S.
(7) Precorrin 2 => Sirohydrochlorin. Precorrin 2 + NAD+ <=> Sirohydrochlorin + NADH + H+ (R03947, EC 1.3.1.76). Catalysed by precorrin-2 dehydrogenase / sirohydrochlorin ferrochelatase: MET8 (APUU_70240A).
(8) Sirohydrochlorin => Siroheme. Siroheme + 2 H+ <=> Fe2+ + Sirohydrochlorin (R02864, EC 4.99.1.4). Catalysed by precorrin-2 dehydrogenase / sirohydrochlorin ferrochelatase: MET8.

[Heme biosynthesis, bacteria, glutamyl-tRNA => coproporphyrin III => heme (module M00926, partly present)]
(1) L-Glutamyl-tRNA(Glu) => (S)-4-Amino-5-oxopentanoate. Reaction R04109. No gene is listed for this step.
(2) (S)-4-Amino-5-oxopentanoate => 5-Aminolevulinate. Reaction R02272 (APUU_20168A), as in step 3 of module M00121.
(3) 5-Aminolevulinate => Porphobilinogen. Reaction R00036 (HEM2), as in step 4 of module M00121.
(4) Porphobilinogen => Hydroxymethylbilane. Reaction R00084 (HEM3_1, HEM3_2), as in step 5 of module M00121.
(5) Hydroxymethylbilane => Uroporphyrinogen III. Reaction R03165. No gene is listed for this step.
(6) Uroporphyrinogen III => Coproporphyrinogen III. Reaction R03197 (HEM12), as in step 7 of module M00121.
(7) Coproporphyrinogen III => Coproporphyrin III. Coproporphyrinogen III + 3 Oxygen <=> Coproporphyrin III + 3 Hydrogen peroxide (R04178, EC 1.3.3.15). Catalysed by protoporphyrinogen/coproporphyrinogen III oxidase: HEM14.
(8) Coproporphyrin III => Fe-coproporphyrin III. Fe-coproporphyrin III + 2 H+ <=> Coproporphyrin III + Fe2+ (R11329, EC 4.99.1.9). Catalysed by protoporphyrin/coproporphyrin ferrochelatase: HEM15.
(9) Fe-coproporphyrin III => Heme. Reaction R11522. No gene is listed for this step.

[Further reactions]
  Glycine => 5-Aminolevulinate. Succinyl-CoA + Glycine <=> 5-Aminolevulinate + CoA + CO2 (R00830, EC 2.3.1.37). Catalysed by 5-aminolevulinate synthase: HEM1 (APUU_20614A).
  Uroporphyrinogen I => Coproporphyrinogen I. Uroporphyrinogen I <=> Coproporphyrinogen I + 4 CO2 (R04972, EC 4.1.1.37). Catalysed by uroporphyrinogen decarboxylase: HEM12.
  Fe2+ => Fe3+. Oxygen + 4 Fe2+ + 4 H+ <=> 4 Fe3+ + 2 H2O (R00078, EC 1.16.3.1). Catalysed by frataxin: FRR4 (APUU_21069S).
  Bilirubin beta-diglucuronide => D-Urobilinogen. Bilirubin beta-diglucuronide + 2 H2O + 3 Reduced acceptor <=> D-Urobilinogen + 2 D-Glucuronate + 3 Acceptor (R04979, EC 3.2.1.31). Catalysed by beta-glucuronidase: APUU_10176S, APUU_40829A.
  Heme => Cytochrome c. Cytochrome c <=> Apocytochrome c + Heme (R02480, EC 4.4.1.17). Catalysed by cytochrome c heme-lyase: CYT2 (APUU_70608A), CYC3 (APUU_80654S).
  Heme => Heme O. Heme + H2O + trans,trans-Farnesyl diphosphate <=> Heme O + Diphosphate (R07411, EC 2.5.1.141). Catalysed by heme o synthase: COX10 (APUU_21392A).
  Heme O => Heme A. Heme O + H2O + 2 Acceptor <=> Heme A + 2 Reduced acceptor (R07412, EC 1.17.99.9). Catalysed by heme a synthase: COX15_1 (APUU_21152S).
